UDP-N-acetyl-alpha-D-glucosamine biosynthesis in Methanospirillum stamsii

Class: Nucleotide-sugar biosynthesis. Proteins placed by automatic annotation (unreviewed entries).

Sub-pathway: UDP-N-acetyl-alpha-D-glucosamine from N-acetyl-alpha-D-glucosamine 1-phosphate
Step 1 of 1: UDP-N-acetylglucosamine diphosphorylase (EC 2.7.7.23); glucosamine-1-phosphate N-acetyltransferase (EC 2.3.1.157). Genes: DLD82_03570 (A0A2V2NAP7)
  N-acetyl-alpha-D-glucosamine 1-phosphate + UTP + H(+) = UDP-N-acetyl-alpha-D-glucosamine + diphosphate [RHEA:13509]
  alpha-D-glucosamine 1-phosphate + acetyl-CoA = N-acetyl-alpha-D-glucosamine 1-phosphate + CoA + H(+) [RHEA:13725]
